Folate metabolism in Acaricomes phytoseiuli DSM 14247
Subsystem of AGORA2 Acaricomes phytoseiuli DSM 14247, a genome-scale metabolic model of Acaricomes phytoseiuli DSM 14247, version 2.01. It holds 22 reactions and 17 genes.

1. 4-amino-4-deoxychorismate synthase (ADCS), EC 2.6.1.85
   chorismate + L-glutamine => 4-amino-4-deoxychorismate + L-glutamate  (cytosol)
   Genes: C501_RS0107205 or C501_RS0107205 or C501_RS0108785
   MetaNetX MNXR30623

2. 4-aminobenzoate synthase (ADCL), EC 4.1.3.38
   4-amino-4-deoxychorismate => 4-Aminobenzoate + H+ + Pyruvate  (cytosol)
   Genes: C501_RS0108805
   MetaNetX MNXR467

3. dihydropteroate synthase (DHPS), EC 2.5.1.15
   2-Amino-4-hydroxy-6-hydroxymethyl-7,8-dihydropteridine + 4-Aminobenzoate => Dihydropteroate + H2O  (cytosol)
   Genes: C501_RS0103630
   MetaNetX MNXR1587

4. dihydrofolate synthase (DHFS), EC 6.3.2.12
   ATP + Dihydropteroate + L-glutamate => ADP + 7,8-Dihydrofolate + H+ + phosphate  (cytosol)
   Genes: C501_RS0111665 and C501_RS0111665
   MetaNetX MNXR32670

5. dihydrofolate reductase (DHFOR2), EC 1.5.1.3
   7,8-Dihydrofolate + NADP+ <=> Folate + NADPH  (cytosol)
   Genes: C501_RS12610 or C501_RS0106600 or C501_RS0108430
   MetaNetX MNXR2269

6. Dihydrofolate Reductase (DHFR), EC 1.5.1.3
   7,8-Dihydrofolate + H+ + NADPH <=> NADP+ + 5,6,7,8-Tetrahydrofolate  (cytosol)
   Genes: C501_RS12610 or C501_RS0106600 or C501_RS0108430
   Rhea 15012; KEGG R00939; MetaNetX MNXR97401

7. TetrahydrofolateL-glutamate gamma-ligase (ADP-forming) (FPGS_tm), EC 6.3.2.17
   ATP + L-glutamate + 5,6,7,8-Tetrahydrofolate => ADP + H+ + phosphate + Tetrahydrofolyl-[Glu](2)  (cytosol)
   Genes: C501_RS0111665 and C501_RS0111665
   MetaNetX MNXR82872

8. Formate-Tetrahydrofolate Ligase (FTHFL), EC 6.3.2.17
   ATP + Formate + 5,6,7,8-Tetrahydrofolate => 10-Formyltetrahydrofolate + ADP + phosphate  (cytosol)
   Genes: C501_RS0100785
   MetaNetX MNXR2319

9. Folylpolyglutamate Synthetase (10Fthf) (FPGS7), EC 6.3.2.17
   10-Formyltetrahydrofolate + ATP + 4 L-glutamate => 10-formyltetrahydrofolate-[Glu](5) + ADP + 3 H2O + H+ + phosphate  (cytosol)
   Genes: C501_RS0111665 and C501_RS0111665
   MetaNetX MNXR81305

10. formyltetrahydrofolate deformylase (FTHFD), EC 3.5.1.10
   10-Formyltetrahydrofolate + H2O => Formate + H+ + 5,6,7,8-Tetrahydrofolate  (cytosol)
   Genes: C501_RS0106510
   MetaNetX MNXR2317

11. Methenyltetrahydrofolate Cyclohydrolase (MTHFC), EC 3.5.4.9
   H2O + 5,10-Methenyltetrahydrofolate <=> 10-Formyltetrahydrofolate + H+  (cytosol)
   Genes: C501_RS0100785 or (C501_RS0106495 and C501_RS0106495)
   Rhea 23703; KEGG R01655; MetaNetX MNXR101748

12. dihydropteroate synthase (FOLD3), EC 2.5.1.15
   2-Amino-4-hydroxy-6-hydroxymethyl-7,8-dihydropteridine diphosphate + 4-Aminobenzoate => Dihydropteroate + Diphosphate  (cytosol)
   Genes: C501_RS0103630
   MetaNetX MNXR69004

13. alkaline phosphatase (Dihydroneopterin) (AKP1), EC 3.1.3.1
   7,8-dihydroneopterin 3-triphosphate(4-) + 3 H2O => Dihydroneopterin + 2 H+ + 3 phosphate  (cytosol)
   Genes: C501_RS12155
   MetaNetX MNXR603

14. dihydroneopterin aldolase (DHNPA), EC 4.1.2.25
   Dihydroneopterin => 2-Amino-4-hydroxy-6-hydroxymethyl-7,8-dihydropteridine + glycolaldehyde  (cytosol)
   Genes: C501_RS0103635
   MetaNetX MNXR1567

15. 2-amino-4-hydroxy-6-hydroxymethyldihydropteridine diphosphokinase (HPPK), EC 2.7.6.3
   2-Amino-4-hydroxy-6-hydroxymethyl-7,8-dihydropteridine + ATP => 2-Amino-4-hydroxy-6-hydroxymethyl-7,8-dihydropteridine diphosphate + AMP + H+  (cytosol)
   Genes: C501_RS0103640
   MetaNetX MNXR55638

16. 5-Formethyltetrahydrofolate Cyclo-Ligase (FTHFCL), EC 6.3.3.2
   5-formyltetrahydrofolate(2-) + ATP => ADP + 5,10-Methenyltetrahydrofolate + phosphate  (cytosol)
   Genes: C501_RS0103130
   Rhea 10491; KEGG R02301; MetaNetX MNXR99668

17. Methylenetetrahydrofolate Dehydrogenase (NADP) (MTHFD), EC 1.5.1.5
   5,10-Methylenetetrahydrofolate + NADP+ <=> 5,10-Methenyltetrahydrofolate + NADPH  (cytosol)
   Genes: C501_RS0106495 and C501_RS0106495
   Rhea 22815; KEGG R01220; MetaNetX MNXR101749

18. methylenetetrahydrofolate reductase NADPH2 (METFR), EC 1.5.1.20
   5-Methyltetrahydrofolate + NADP+ <=> 2 H+ + 5,10-Methylenetetrahydrofolate + NADPH  (cytosol)
   Genes: C501_RS0103495
   MetaNetX MNXR3645

19. GTP 7, 8-8, 9-Dihydrolase (r0120), EC 3.5.4.16
   GTP + H2O => Formamidopyrimidine nucleoside triphosphate  (cytosol)
   Genes: C501_RS0103625
   MetaNetX MNXR2834

20. Formamidopyrimidine Nucleoside Triphosphate 7, 8-8, 9-Dihydrolase (r0775), EC 3.5.4.16
   Formamidopyrimidine nucleoside triphosphate + H2O => 2,5-Diaminopyrimidine nucleoside triphosphate + Formate + H+  (cytosol)
   Genes: C501_RS0103625
   MetaNetX MNXR85297

21. GTP 7, 8-8, 9-Dihydrolase (r0777), EC 3.5.4.16
   2,5-Diaminopyrimidine nucleoside triphosphate => 2,5-Diamino-6-(5-triphosphoryl-3,4-trihydroxy-2-oxopentyl)- amino-4-oxopyrimidine  (cytosol)
   Genes: C501_RS0103625
   MetaNetX MNXR74388

22. 2-Amino-4-Hydroxy-6- (Erythro-1, 2, 3-Trihydroxypropyl) Dihydropteridine Triphosphate 7, 8-8, 9-Dihydrolase (r0708), EC 3.5.4.16
   7,8-dihydroneopterin 3-triphosphate(4-) + H2O => 2,5-Diamino-6-(5-triphosphoryl-3,4-trihydroxy-2-oxopentyl)- amino-4-oxopyrimidine  (cytosol)
   Genes: C501_RS0103625
   MetaNetX MNXR74304